Organism: Olea europaea
Source: MapMan bin assignment (PLAZA 5.0)

Genes assigned to this bin (1):
- Oeu051225.1

MapMan bin: Protein homeostasis > protein quality control > ER Quality Control (ERQC) machinery > BiP chaperone system > co-chaperone (ERdj7)
Identifier: 19.1.1.2.4
Parent bin: Protein homeostasis > protein quality control > ER Quality Control (ERQC) machinery > BiP chaperone system
